superpathway of gibberellin GA12 biosynthesis

Organism: Panicum hallii
Source: PhalliiCyc enzyme list, placed on PMN pathways by enzyme name (computationally predicted pathway/genome database)

Identifier: PWY-5053
Pathway class: Gibberellin and Gibberellin Precursor Biosynthesis
Sub-pathways: GA12 biosynthesis; ent-kaurene biosynthesis I
Linked pathways: geranylgeranyl diphosphate -> geranylgeranyl diphosphate biosynthesis
Evidence in the reference record: computational

Summary (from the reference record of this pathway):
Note: The existence of this superpathway in poplar has been computationally predicted. A preliminary review by a curator indicates that the pathway might be relevant in poplar. Most importantly, GA12, which is derived from ent-kaurene, and many of its downstream products have been detected in Populus species [PMID 10888850, 11941469, 11867101, 19228336] and the steps of GA12 biosynthesis appear to be conserved among higher plants [PMID 16236158]. In addition, there is evidence for the transcription of a putative ent-copalyl diphosphate synthase in Populus tremula [PMID 16236158]. Nevertheless, the existence of this pathway in poplar has not been experimentally verified. For more information on the pathway please refer to the corresponding PlantCyc pathway linked to this page and please refer to the component subpathways linked to this pathway.

Reactions in order:
[ent-kaurene biosynthesis I]
1. geranylgeranyl diphosphate => (-)-ent-copalyl diphosphate (EC 5.5.1.13; 5.5.1.13-RXN)
   enzyme: ent-copalyl diphosphate synthase, encoded by Pahal.1G276100, Pahal.1G276300, Pahal.9G251200
2. (-)-ent-copalyl diphosphate => diphosphate + ent-kaurene (EC 4.2.3.19; 4.2.3.19-RXN)
   enzyme: ent-kaurene synthase, encoded by Pahal.1G273800, Pahal.7G288100
[GA12 biosynthesis]
3. H+ + ent-kaurene + dioxygen + NADPH => H2O + NADP+ + ent-kaurenol (EC 1.14.13.78; 1.14.13.78-RXN)
   no enzyme is linked to this step in the database
4. ent-kaurenol + NADPH + H+ + dioxygen => ent-kaurenal + NADP+ + 2 H2O (EC 1.14.13.78; RXN-5242)
   no enzyme is linked to this step in the database
5. ent-kaurenal + NADPH + dioxygen => ent-kaur-16-en-19-oate + NADP+ + H2O (EC 1.14.13.78; RXN-7580)
   enzyme: ent-kaur-16-en-19-al oxidase, encoded by Pahal.4G105800, Pahal.4G106200
6. H+ + ent-kaur-16-en-19-oate + dioxygen + NADPH => ent-7α-hydroxykaur-16-en-19-oate + H2O + NADP+ (EC 1.14.13.79; 1.14.13.79-RXN)
   no enzyme is linked to this step in the database
7. ent-7α-hydroxykaur-16-en-19-oate + NADPH + H+ + dioxygen => gibberellin A12-aldehyde + NADP+ + 2 H2O (EC 1.14.13.79; RXN1F-160)
   no enzyme is linked to this step in the database
8. gibberellin A12-aldehyde + NADPH + dioxygen => gibberellin A12 + NADP+ + H2O (EC 1.14.13.79; RXN1F-161)
   no enzyme is linked to this step in the database

Genes (7): Pahal.1G276100, Pahal.1G276300, Pahal.9G251200, Pahal.1G273800, Pahal.7G288100, Pahal.4G105800, Pahal.4G106200
